# Indole diterpene alkaloid biosynthesis - Aspergillus fumigatus
KEGG pathway afm00403
Organism: Aspergillus fumigatus (Eukaryotes > Fungi > Ascomycetes > Eurotiomycetes)
Derived from the reference map by orthology, which does not show that the pathway is active here.
Class: Metabolism > Biosynthesis of other secondary metabolites

Indole diterpene alkaloids are a group of meroterpenoids consisting of a partial diterpene structure with four isoprene units and an indole moiety. The common cyclic diterpene skeleton is derived from geranylgeranyl diphosphate (GGPP) and an indole moiety is derived from tryptophan or a tryptophan precursor. They are combined in the initial step of biosynthetic reactions that generate paspaline, the first stable and less modified form required for other forms. Most indole diterpene alkaloids have potent mammalian tremorgenic activities, such as ryegrass staggers in livestock, and some have anti-insect properties. This map shows examples of indole diterpene alkaloids isolated from filamentous fungi.

[Paspaline biosynthesis, geranylgeranyl-PP + indoleglycerol phosphate => paspaline (module M00661, partly present)]
1. Geranylgeranyl diphosphate + Indoleglycerol phosphate => 3-Geranylgeranylindole. Reaction R10349. No gene is listed for this step.
2. 3-Geranylgeranylindole => 10,11-Epoxy-3-geranylgeranylindole. 3-Geranylgeranylindole + Oxygen + NADPH + H+ <=> 10,11-Epoxy-3-geranylgeranylindole + NADP+ + H2O (R10350, EC 1.14.13.-). Catalysed by FAD dependent monooxygenase: AFUA_6G13970, AFUA_8G02380.
3. 10,11-Epoxy-3-geranylgeranylindole <=> Emindole SB (R10352). Catalysed by paspaline synthase: AFUA_6G13950.
4. Emindole SB => 14,15-Epoxyemindole SB. Emindole SB + Oxygen + NADPH + H+ <=> 14,15-Epoxyemindole SB + NADP+ + H2O (R10351, EC 1.14.13.-). Catalysed by FAD dependent monooxygenase: AFUA_6G13970, AFUA_8G02380.
5. 14,15-Epoxyemindole SB <=> Paspaline (R10353). Catalysed by paspaline synthase: AFUA_6G13950.

[Compounds on the reference map, across all species]
Geranylgeranyl diphosphate; Indoleglycerol phosphate; Paxilline; 3-Geranylgeranylindole; 10,11-Epoxy-3-geranylgeranylindole; Emindole SB; Terpendole B; 14,15-Epoxyemindole SB; Paspaline; 13-Desoxypaxilline; 20,21-Diprenylterpendole I; 12-Demethyl-11,12-dehydropaspaline; beta-PC-M6; Terpendole E; 13-Desoxyterpendole I; Terpendole I; Terpendole J; Terpendole C; Lolitriol; Lolitrem E; Lolitrem B; Terpendole K; Paspalicine; Paspalinine; Aflatrem; 21,22-Diprenylpaxilline; Terpendole G; Paspaline B; beta-Paxitriol; 20,21-Diprenylterpendole J; 20,21-Diprenylterpendole C; Penitrem D; Janthitrem C

[Related pathways]
  Phenylalanine, tyrosine and tryptophan biosynthesis; Terpenoid backbone biosynthesis
